Transport in Methylosarcina lacus LW14
Subsystem of EMBL GEMs Methylosarcina lacus LW14, a genome-scale metabolic model of Methylosarcina lacus LW14. It holds 44 reactions and 26 genes.
The model file names no subsystems; reactions are grouped by the subsystem or pathway that their identifiers have in BiGG, VMH, KEGG or MetaCyc, so a group may be only a fragment of its pathway.

1. 2 Phosphoglycolate transport inout via proton symport (2PGLYCt6)
   H+ [extracellular space] + 2-Phosphoglycolate [extracellular space] <=> 2-Phosphoglycolate [cytosol] + H+ [cytosol]

2. L aspartate reversible transport via proton symport (ASPt2r)
   L-Aspartate [extracellular space] + H+ [extracellular space] <=> L-Aspartate [cytosol] + H+ [cytosol]
   Genes: WP_029646271.1

3. Butanesulfonate transport via ABC system (BUTSabc)
   ATP [cytosol] + H2O [cytosol] + Butanesulfonate [extracellular space] => ADP [cytosol] + H+ [cytosol] + Phosphate [cytosol] + Butanesulfonate [cytosol]

4. Calcium efflux  via ABC system (CA2abc1), EC 3.6.3, 3.6.3.8
   ATP [cytosol] + Calcium [cytosol] + H2O [cytosol] => ADP [cytosol] + H+ [cytosol] + Phosphate [cytosol] + Calcium [extracellular space]
   Genes: WP_024297029.1

5. Cadmium transport out via ABC system (CD2abc1), EC 3.6.3.46
   ATP [cytosol] + Cadmium [cytosol] + H2O [cytosol] => ADP [cytosol] + H+ [cytosol] + Phosphate [cytosol] + Cadmium [extracellular space]
   Genes: WP_024297271.1

6. Cadminum transport out via antiport (CD2t4)
   Cadmium [cytosol] + H+ [extracellular space] + Potassium [extracellular space] => H+ [cytosol] + Potassium [cytosol] + Cadmium [extracellular space]
   Genes: WP_024300081.1

7. Cobalt (Co+2) transport via diffusion (extracellular to cytoplasm) (COBALTt5)
   Co2+ [cytosol] <=> Co2+ [extracellular space]
   Genes: WP_024298218.1 or WP_024300191.1

8. Chromate transport out via proton antiport (CRO4t3)
   H+ [extracellular space] + Chromate [cytosol] => H+ [cytosol] + Chromate [extracellular space]
   Genes: WP_024300076.1

9. Cytosine transport in via proton symport (CSNt2)
   Cytosine [extracellular space] + H+ [extracellular space] => Cytosine [cytosol] + H+ [cytosol]

10. Copper export via ATPase (Cut1), EC 3.6.3.4
   ATP [cytosol] + Cu2+ [cytosol] + H2O [cytosol] => ADP [cytosol] + H+ [cytosol] + Phosphate [cytosol] + Cu2+ [extracellular space]
   Genes: WP_024297609.1 or WP_024300176.1 or WP_024300202.1

11. Dodecanoate transport via proton symport (DDCAt2pp)
   Dodecanoate (n-C12:0) [periplasm] + H+ [periplasm] => Dodecanoate (n-C12:0) [cytosol] + H+ [cytosol]

12. Ethanesulfonate transport via ABC system (ETHSabc)
   ATP [cytosol] + H2O [cytosol] + Ethanesulfonate [extracellular space] => ADP [cytosol] + H+ [cytosol] + Phosphate [cytosol] + Ethanesulfonate [cytosol]

13. Iron (II) transport via ABC system (FE2abc)
   ATP [cytosol] + H2O [cytosol] + Fe2+ [extracellular space] => ADP [cytosol] + Fe2+ [cytosol] + H+ [cytosol] + Phosphate [cytosol]
   Genes: WP_024298749.1

14. Iron  III  dicitrate transport via ABC system (FEDCabc)
   ATP [cytosol] + H2O [cytosol] + 2 Citrate [extracellular space] + Fe3+ [extracellular space] => ADP [cytosol] + 2 Citrate [cytosol] + Fe3+ [cytosol] + H+ [cytosol] + Phosphate [cytosol]
   Genes: WP_084480092.1

15. Fumarate reversible transport via symport (FUMt2r)
   Fumarate [extracellular space] + H+ [extracellular space] <=> Fumarate [cytosol] + H+ [cytosol]
   Genes: WP_029646271.1

16. D galactose transport in via proton symport (GALt2)
   D-Galactose [extracellular space] + H+ [extracellular space] => D-Galactose [cytosol] + H+ [cytosol]
   Genes: WP_084480232.1

17. L glutamate transport via proton symport  reversible (GLUt2r)
   L-Glutamate [extracellular space] + H+ [extracellular space] <=> L-Glutamate [cytosol] + H+ [cytosol]
   Genes: WP_029646271.1

18. Na+/glutamate symport (GLUt4)
   L-Glutamate [extracellular space] + Sodium [extracellular space] => L-Glutamate [cytosol] + Sodium [cytosol]
   Genes: WP_029646271.1

19. Glycine betaine transport via proton symport, reversible (GLYBt2r)
   Glycine betaine [extracellular space] + H+ [extracellular space] <=> Glycine betaine [cytosol] + H+ [cytosol]

20. Hexadecanoate transport via proton symport (HDCAt2pp)
   H+ [periplasm] + Hexadecanoate (n-C16:0) [periplasm] => H+ [cytosol] + Hexadecanoate (n-C16:0) [cytosol]

21. Ydroxyphenylacetate transport in via proton symporter (HPACt2r)
   H+ [extracellular space] + 4-Hydroxyphenylacetate [extracellular space] <=> H+ [cytosol] + 4-Hydroxyphenylacetate [cytosol]
   Genes: WP_051459780.1

22. Indoleacetaldehyde transport  extracellular (ID3ACALDt)
   Indole 3 acetaldehyde [cytosol] <=> Indole 3 acetaldehyde [extracellular space]

23. Isethionate transport via ABC system (ISTNTabc)
   ATP [cytosol] + H2O [cytosol] + Isethionate [extracellular space] => ADP [cytosol] + H+ [cytosol] + Phosphate [cytosol] + Isethionate [cytosol]

24. Potassium transport via uniport (facilitated diffusion) (Kt1)
   Potassium [extracellular space] => Potassium [cytosol]
   Genes: WP_036281790.1

25. L LACt3 (L_LACt3)
   L-Lactate [cytosol] + H+ [extracellular space] => H+ [cytosol] + L-Lactate [extracellular space]

26. L malate reversible transport via proton symport (MALt2r)
   H+ [extracellular space] + L-Malate [extracellular space] <=> H+ [cytosol] + L-Malate [cytosol]
   Genes: WP_029646271.1

27. Malate transport via diffusion (periplasm to cytosol) (MALtpp)
   H+ [periplasm] + L-Malate [periplasm] <=> H+ [cytosol] + L-Malate [cytosol]

28. Maltohexaose transport via ABC system (MALTHXabc)
   ATP [cytosol] + H2O [cytosol] + Maltohexaose [extracellular space] => ADP [cytosol] + H+ [cytosol] + Maltohexaose [cytosol] + Phosphate [cytosol]

29. Magnesium transport via ABC system (MG2abc), EC 3.6.3.2
   ATP [cytosol] + H2O [cytosol] + Magnesium [extracellular space] => ADP [cytosol] + H+ [cytosol] + Magnesium [cytosol] + Phosphate [cytosol]
   Genes: WP_024297253.1

30. Magnesium transport in/out via permease (no H+) (MGt5)
   Magnesium [extracellular space] => Magnesium [cytosol]
   Genes: WP_024298218.1 or WP_024299590.1 or WP_024300191.1

31. NADH: quinone oxidoreductas, NQR-type (NADHNQR)
   4 H+ [cytosol] + Sodium [cytosol] + NADH [cytosol] + Ubiquinone-8 [cytosol] => NAD+ [cytosol] + Ubiquinol-8 [cytosol] + 3 H+ [periplasm] + Sodium [periplasm]
   Genes: WP_024300236.1 and WP_024300237.1 and WP_024300238.1 and WP_024300239.1 and WP_024300240.1 and WP_036281947.1

32. Nickel transport via ABC system (NIabc), EC 3.6.3.24
   ATP [cytosol] + H2O [cytosol] + Nickel [extracellular space] => ADP [cytosol] + H+ [cytosol] + Nickel [cytosol] + Phosphate [cytosol]

33. Nitrite transport out via proton antiport (NO2t3)
   Nitrite [cytosol] + H+ [extracellular space] => H+ [cytosol] + Nitrite [extracellular space]
   Genes: WP_024298516.1

34. Nitrate transport in via nitrite antiport (NO3t7)
   Nitrite [cytosol] + Nitrate [extracellular space] => Nitrate [cytosol] + Nitrite [extracellular space]
   Genes: WP_024298516.1

35. O-antigen unit (O5) translocase (OAO5t3pp)
   H+ [periplasm] + Undecaprenyl diphosphate galactose-rhamnose-mannose-abequose-acetyl [cytosol] => H+ [cytosol] + Undecaprenyl diphosphate galactose-rhamnose-mannose-abequose-acetyl [periplasm]

36. O-antigen unit (O5) translocase (OAO5t3ex)
   Undecaprenyl diphosphate galactose-rhamnose-mannose-abequose-acetyl [periplasm] => Undecaprenyl diphosphate galactose-rhamnose-mannose-abequose-acetyl [extracellular space]

37. Octadecanoate transport via proton symport (OCDCAt2pp)
   H+ [periplasm] + Octadecanoate (n-C18:0) [periplasm] => H+ [cytosol] + Octadecanoate (n-C18:0) [cytosol]
   Genes: WP_024297070.1

38. Octadecenoate transport via proton symport (OCDCEAt2pp)
   H+ [periplasm] + Octadecenoate (n-C18:1) [periplasm] => H+ [cytosol] + Octadecenoate (n-C18:1) [cytosol]
   Genes: WP_024297070.1

39. Sulfate transport in via proton symport (SO4t2)
   H+ [extracellular space] + Sulfate [extracellular space] => H+ [cytosol] + Sulfate [cytosol]
   Genes: WP_024300320.1

40. Sulfur diffusion (St)
   Sulfur [extracellular space] <=> Sulfur [cytosol]
   Genes: none (spontaneous)

41. Sulfoacetate transport via ABC system (SULAabc)
   ATP [cytosol] + H2O [cytosol] + Sulfoacetate [extracellular space] => ADP [cytosol] + H+ [cytosol] + Phosphate [cytosol] + Sulfoacetate [cytosol]

42. Tetradecanoate transport via proton symport (TTDCAt2pp)
   H+ [periplasm] + Tetradecanoate (n-C14:0) [periplasm] => H+ [cytosol] + Tetradecanoate (n-C14:0) [cytosol]

43. Urate permease (URATEt_1)
   H+ [extracellular space] + Urate [extracellular space] <=> H+ [cytosol] + Urate [cytosol]

44. Zinc transport out via antiport (ZN2t4)
   Zinc [cytosol] + H+ [extracellular space] + Potassium [extracellular space] => H+ [cytosol] + Potassium [cytosol] + Zinc [extracellular space]
   Genes: WP_024300081.1